# Kcnj6
Organism: Rattus norvegicus (translated from human by orthology)
Identifier: A0A8I6G5I5

Regulation collected from pathway and interaction resources:
- Signalling regulators without a cited paper, each activates Kcnj6: A6I1C1 [KEGG]
- A0A0G2JSI8 regulates transcription of Kcnj6 [HTRIdb; PMID 20610535]
- E2f4 regulates transcription of Kcnj6 [HTRIdb; PMID 17531812]
- Binding partners, no direction known: Adrb2 [HINT, HPRD, InnateDB; PMID 12297500, 28298427]; Kcnj3 [HPRD, InnateDB; PMID 8929423, 9023358, 12297500]; Kcnj9 [BioGRID, HPRD, InnateDB; PMID 10956667, 12297500]